Pathway: Arachidonic acid metabolism - Leishmania panamensis
KEGG pathway lpan00590
Organism: Leishmania panamensis (Eukaryotes > Protists > Euglenozoa > Kinetoplasts)
The steps and any description are KEGG's general ones. This genome's genes are matched to them by orthology.
Only part of this genome's gene assignments is listed here.
Class: Metabolism > Lipid metabolism

Reactions
- Prostaglandin H2 => Prostaglandin F2alpha. Prostaglandin H2 + NADPH + H+ <=> Prostaglandin F2alpha + NADP+ (R02264, EC 1.1.1.-). Catalysed by 9,11-endoperoxide prostaglandin H2 reductase: LPMP_320490.
